Organism: Litorivita pollutaquae. Proteins placed by automatic annotation (unreviewed entries).

Sub-pathway: L-tryptophan from chorismate
Step 1 of 5: anthranilate synthase (EC 4.1.3.27). Genes: trpE (DI396_00490, A0A2V4NWE8)
  chorismate + L-glutamine = anthranilate + pyruvate + L-glutamate + H(+) [RHEA:21732]
Step 2 of 5: anthranilate phosphoribosyltransferase (EC 2.4.2.18). Genes: trpD (DI396_00505, A0A2V4NG14)
  N-(5-phospho-beta-D-ribosyl)anthranilate + diphosphate = 5-phospho-alpha-D-ribose 1-diphosphate + anthranilate [RHEA:11768]
Step 3 of 5: phosphoribosylanthranilate isomerase (EC 5.3.1.24). Genes: trpF (DI396_15160, A0A2V4MXV5)
  N-(5-phospho-beta-D-ribosyl)anthranilate = 1-(2-carboxyphenylamino)-1-deoxy-D-ribulose 5-phosphate [RHEA:21540]
Step 4 of 5: indole-3-glycerol-phosphate synthase (EC 4.1.1.48). Genes: trpC (DI396_00510, A0A2V4N3N5)
  1-(2-carboxyphenylamino)-1-deoxy-D-ribulose 5-phosphate + H(+) = (1S,2R)-1-C-(indol-3-yl)glycerol 3-phosphate + CO2 + H2O [RHEA:23476]
Step 5 of 5: tryptophan synthase (EC 4.2.1.20). Genes: trpB (DI396_15155, A0A2V4MIM7), trpA (DI396_15130, A0A2V4NP97)
  (1S,2R)-1-C-(indol-3-yl)glycerol 3-phosphate + L-serine = D-glyceraldehyde 3-phosphate + L-tryptophan + H2O [RHEA:10532]

Pathway: L-tryptophan biosynthesis (amino-acid biosynthesis) in Litorivita pollutaquae.
